2711221.3 (emmamglass/ProbioticsAndWomensHealth): Streptomycin biosynthesis
Organism: Vibrio ziniensis
7 reactions and 14 genes.
The model file names no subsystems; reactions are grouped by the subsystem or pathway that their identifiers have in BiGG, VMH, KEGG or MetaCyc, so a group may be only a fragment of its pathway.
The model names genes by KEGG entries, such as myl:C3E77_01360. These are probably homologs, not this organism's own genes.

reaction | equation | compartment | EC | gene rule | PMID
Hexokinase | D-Glucose + ATP <=> ADP + H+ + D-glucose-6-phosphate | cytosol | 2.7.1.1, 2.7.1.2 | myl:C3E77_01360 or csb:CLSA_c43480 or atm:ANT_13270 or care:LT85_3322 or brh:RBRH_01407 | -
Myo-Inositol-1(Or 4)-Monophosphatase | Inositol 3-phosphate + H2O => Phosphate + L-Inositol | cytosol | 3.1.3.25 | vfu:vfu_A02790 | -
myo-Inositol:NAD+ 2-oxidoreductase | NAD + L-Inositol <=> 2-Inosose + NADH + H+ | cytosol | 1.1.1.18 | msv:Mesil_2654 or ace:Acel_1814 | -
Dttp:Alpha-D-Glucose-1-Phosphate Thymidylyltransferase | TTP + Glucose-1-phosphate <=> PPi + dTDPglucose | cytosol | 2.7.7.24 | vfm:VFMJ11_0158 | -
Dtdp-Glucose 4,6-Dehydratase | dTDPglucose => H2O + dTDP-4-oxo-6-deoxy-D-glucose | cytosol | 4.2.1.46 | hma:rrnAC2178 or gle:CJD39_11225 | -
dTDP-4-dehydro-6-deoxy-D-glucose 3,5-epimerase | dTDP-4-oxo-6-deoxy-D-glucose <=> dTDP-4-oxo-L-rhamnose | cytosol | 5.1.3.13 | vej:VEJY3_01010 | -
Dtdp-4-Dehydrorhamnose Reductase | NADPH + H+ + dTDP-4-oxo-L-rhamnose <=> dTDP-rhamnose + NADP | cytosol | 1.1.1.133 | saly:E8E00_04180 or spol:FH971_05635 | -